Pathway: Fructose and mannose metabolism - Gelria sp. Kuro-4
KEGG pathway gek00051
Organism: Gelria sp. Kuro-4 (Prokaryotes > Bacteria > Clostridia > Gelria)
Projected from a reference pathway through KEGG orthologs, so not all of it need apply to this organism.
Only part of this genome's gene assignments is listed here.
Class: Metabolism > Carbohydrate metabolism

[GDP-L-Fuc biosynthesis, GDP-Man => GDP-L-Fuc (module M01016, complete in this genome)]
1. GDP-mannose => GDP-4-dehydro-6-deoxy-D-mannose. GDP-mannose <=> GDP-4-dehydro-6-deoxy-D-mannose + H2O (R00888, EC 4.2.1.47). Catalysed by GDPmannose 4,6-dehydratase: gmdA (kuro4_27650).
2. GDP-4-dehydro-6-deoxy-D-mannose => GDP-L-fucose. GDP-L-fucose + NADP+ <=> GDP-4-dehydro-6-deoxy-D-mannose + NADPH + H+ (R05692, EC 1.1.1.271). Catalysed by GDP-L-fucose synthase: fcl (kuro4_27640).

[GDP-Man biosynthesis, Man => GDP-Man (module M01015, partly present)]
1. D-Mannose => D-Mannose 6-phosphate. Reaction R01326.
2. D-Mannose 6-phosphate <=> D-Mannose 1-phosphate (R01818, EC 5.4.2.8). Catalysed by phosphomannomutase / phosphoglucomutase: kuro4_07800.
3. D-Mannose 1-phosphate => GDP-mannose. GTP + D-Mannose 1-phosphate <=> Diphosphate + GDP-mannose (R00885, EC 2.7.7.13). Catalysed by mannose-1-phosphate guanylyltransferase: manC (kuro4_07790).

[Further reactions]
D-Fructose 6-phosphate => D-Fructose 1,6-bisphosphate. ATP + D-Fructose 6-phosphate <=> ADP + D-Fructose 1,6-bisphosphate (R00756, EC 2.7.1.11). Catalysed by 6-phosphofructokinase 1: pfkA_1 (kuro4_09120), pfkA_2 (kuro4_26940); ATP-dependent phosphofructokinase / diphosphate-dependent phosphofructokinase: pfkA_3 (kuro4_28150).
D-Fructose 1,6-bisphosphate => D-Fructose 6-phosphate. D-Fructose 1,6-bisphosphate + H2O <=> D-Fructose 6-phosphate + Orthophosphate (R00762, EC 3.1.3.11). Catalysed by fructose 1,6-bisphosphate aldolase/phosphatase: fbp (kuro4_09100); fructose-1,6-bisphosphatase II: kuro4_08360.
D-Fructose 6-phosphate <=> D-Fructose 1,6-bisphosphate. Diphosphate + D-Fructose 6-phosphate <=> Orthophosphate + D-Fructose 1,6-bisphosphate (R00764, EC 2.7.1.90). Catalysed by ATP-dependent phosphofructokinase / diphosphate-dependent phosphofructokinase: pfkA_3.
D-Fructose 1,6-bisphosphate <=> D-Glyceraldehyde 3-phosphate. D-Fructose 1,6-bisphosphate <=> Glycerone phosphate + D-Glyceraldehyde 3-phosphate (R01068, EC 4.1.2.13). Catalysed by fructose 1,6-bisphosphate aldolase/phosphatase: fbp; fructose-bisphosphate aldolase, class II: kuro4_08340, kuro4_16650.
D-Glyceraldehyde 3-phosphate <=> Glycerone phosphate (R01015, EC 5.3.1.1). Catalysed by triosephosphate isomerase (TIM): tpiA (kuro4_25250).
D-Fructose 1-phosphate <=> Glycerone phosphate + D-Glyceraldehyde (R02568, EC 4.1.2.13). Catalysed by fructose 1,6-bisphosphate aldolase/phosphatase: fbp; fructose-bisphosphate aldolase, class II: kuro4_08340, kuro4_16650.
D-Sorbitol <=> D-Fructose. D-Sorbitol + NAD+ <=> D-Fructose + NADH + H+ (R00875, EC 1.1.1.14). Catalysed by L-iditol 2-dehydrogenase: tdh (kuro4_03530), kuro4_14230.
L-Fuculose 1-phosphate => (S)-Lactaldehyde + Glycerone phosphate. L-Fuculose 1-phosphate <=> Glycerone phosphate + (S)-Lactaldehyde (R02262, EC 4.1.2.17). Catalysed by L-fuculose-phosphate aldolase: kuro4_12060.
D-Allose 6-phosphate <=> D-Allulose 6-phosphate (R09030, EC 5.3.1.6). Catalysed by ribose 5-phosphate isomerase B: kuro4_08780.

[Modules complete in this genome]
GDP-L-Fuc biosynthesis, GDP-Man => GDP-L-Fuc (M01016)
